L-arginine biosynthesis in Hominimerdicola alba 8

Class: Amino-acid biosynthesis. Proteins placed by automatic annotation (unreviewed entries).

Sub-pathway: N(2)-acetyl-L-ornithine from L-glutamate
Step 1 of 4: amino-acid N-acetyltransferase (EC 2.3.1.1); glutamate N-acetyltransferase (EC 2.3.1.35). Genes: argJ (CUS_7863, E9SFR4)
  L-glutamate + acetyl-CoA = N-acetyl-L-glutamate + CoA + H(+) [RHEA:24292]
  N(2)-acetyl-L-ornithine + L-glutamate = N-acetyl-L-glutamate + L-ornithine [RHEA:15349]
Step 2 of 4: acetylglutamate kinase (EC 2.7.2.8). Genes: argB (CUS_7859, E9SFR0)
  N-acetyl-L-glutamate + ATP = N-acetyl-L-glutamyl 5-phosphate + ADP [RHEA:14629]
Step 3 of 4: N-acetyl-gamma-glutamyl-phosphate reductase (EC 1.2.1.38). Genes: argC (CUS_7865, E9SFR6)
  N-acetyl-L-glutamate 5-semialdehyde + phosphate + NADP(+) = N-acetyl-L-glutamyl 5-phosphate + NADPH + H(+) [RHEA:21588]
Step 4 of 4: acetylornithine transaminase (EC 2.6.1.11). Genes: argD (CUS_7857, E9SFQ8)
  N(2)-acetyl-L-ornithine + 2-oxoglutarate = N-acetyl-L-glutamate 5-semialdehyde + L-glutamate [RHEA:18049]

Sub-pathway: carbamoyl phosphate from bicarbonate
Step 1 of 1: carbamoyl-phosphate synthase (glutamine-hydrolyzing) (EC 6.3.5.5). Genes: carA (CUS_7949, E9SAI6)
  hydrogencarbonate + L-glutamine + 2 ATP + H2O = carbamoyl phosphate + L-glutamate + 2 ADP + phosphate + 2 H(+) [RHEA:18633]
  L-glutamine + H2O = L-glutamate + NH4(+) [RHEA:15889]
Step 1 of 1: carbamoyl-phosphate synthase (glutamine-hydrolyzing) (EC 6.3.5.5); carbamoyl-phosphate synthase (ammonia) (EC 6.3.4.16). Genes: dapF (CUS_7947, E9SAI5)
  hydrogencarbonate + L-glutamine + 2 ATP + H2O = carbamoyl phosphate + L-glutamate + 2 ADP + phosphate + 2 H(+) [RHEA:18633]
  hydrogencarbonate + NH4(+) + 2 ATP = carbamoyl phosphate + 2 ADP + phosphate + 2 H(+) [RHEA:18029]

Sub-pathway: L-arginine from L-ornithine and carbamoyl phosphate
Step 2 of 3: argininosuccinate synthase (EC 6.3.4.5). Genes: argG (CUS_7869, E9SFS0)
  L-citrulline + L-aspartate + ATP = 2-(N(omega)-L-arginino)succinate + AMP + diphosphate + H(+) [RHEA:10932]
Step 3 of 3: argininosuccinate lyase (EC 4.3.2.1). Genes: argH (CUS_7867, E9SFR8)
  2-(N(omega)-L-arginino)succinate = fumarate + L-arginine [RHEA:24020]

Not placed at a step:
Other members. Genes: argR (CUS_7823, E9SFM5)
